Transport, Outer Membrane in Ideonella sakaiensis 201 F6
Subsystem of EMBL GEMs Ideonella sakaiensis 201 F6, a genome-scale metabolic model of Ideonella sakaiensis 201 F6. It holds 26 reactions and 8 genes.
The model file names no subsystems; reactions are grouped by the subsystem or pathway that their identifiers have in BiGG, VMH, KEGG or MetaCyc, so a group may be only a fragment of its pathway.

1. 1,4-alpha-D-glucan transport via diffusion (extracellular to periplasm) irreversible, EC 2.4.1.161
   1,4-alpha-D-glucan [extracellular space] -> 1,4-alpha-D-glucan [periplasm]
   Genes: WP_054021849.1

2. Ketogluconate transport via diffusion  extracellular to periplasm
   2-Dehydro-D-gluconate [extracellular space] <-> 2-Dehydro-D-gluconate [periplasm]

3. DHCINM transport via diffusion  extracellular to periplasm
   3,4-Dihydroxy-trans-cinnamate [extracellular space] <-> 3,4-Dihydroxy-trans-cinnamate [periplasm]

4. 3-methylbutanoic acid transport via diffusion (extracellular to periplasm)
   3-Methylbutanoic acid [extracellular space] <-> 3-Methylbutanoic acid [periplasm]
   Genes: WP_082368607.1 or WP_082368717.1

5. Benzoate transport via diffusion (extracellular to periplasm)
   Benzoate [extracellular space] <-> Benzoate [periplasm]
   Genes: WP_082368607.1 or WP_082368717.1

6. CHOLS LPAREN ex RPAREN
   Choline sulfate [extracellular space] <-> Choline sulfate [periplasm]
   Genes: WP_054022812.1

7. Cromate transport via diffusion (extracellular to periplasm)
   Chromate [extracellular space] <-> Chromate [periplasm]
   Genes: WP_082368607.1 or WP_082368717.1

8. Deoxyadenosine transport via diffusion (extracellular to periplasm)
   Deoxyadenosine [extracellular space] <-> Deoxyadenosine [periplasm]

9. Deoxycytidine transport via diffusion (extracellular to periplasm)
   Deoxycytidine [extracellular space] <-> Deoxycytidine [periplasm]

10. Fe-enterobactin transport via ton system (extracellular)
   Fe-enterobactin [extracellular space] + H+ [periplasm] -> H+ [cytosol] + Fe-enterobactin [periplasm]

11. Ferulate transport via diffusion  extracellular to periplasm
   Ferulate [extracellular space] <-> Ferulate [periplasm]

12. Guanine transport via diffusion (extracellular to periplasm)
   Guanine [extracellular space] <-> Guanine [periplasm]
   Genes: WP_082368607.1 or WP_082368717.1

13. 4-hydroxyphenylacetate transport via diffusion (extracellular to periplasm)
   4-Hydroxyphenylacetate [extracellular space] <-> 4-Hydroxyphenylacetate [periplasm]

14. Isobutyrate transport via diffusion (extracellular to periplasm)
   Isobutyrate [extracellular space] <-> Isobutyrate [periplasm]
   Genes: WP_082368607.1 or WP_082368717.1

15. Inosine transport via diffusion (extracellular to periplasm)
   Inosine [extracellular space] <-> Inosine [periplasm]

16. KDO(2)-lipid IV A transport via vector (periplasm to extracellular)
   KDO(2)-lipid IV(A) [periplasm] -> KDO(2)-lipid IV(A) [extracellular space]

17. MaltopentaoseMaltotriose transport via diffusion (extracellular to periplasm) irreversible
   Maltopentaose [extracellular space] -> Maltopentaose [periplasm]
   Genes: WP_054021849.1

18. MaltoseMaltotriose transport via diffusion (extracellular to periplasm) irreversible
   Maltose [extracellular space] -> Maltose [periplasm]
   Genes: WP_054021849.1

19. Oxalate:Formate antiporter (extracellular to periplasm)
   Oxalate [extracellular space] <-> Oxalate [periplasm]
   Genes: WP_082368607.1 or WP_082368717.1

20. T4HCINNM transport via diffusion  extracellular to periplasm
   Trans 4 Hydroxycinnamate [extracellular space] <-> Trans 4 Hydroxycinnamate [periplasm]

21. Toluene  outer membrane porin transport
   Toluene [extracellular space] <-> Toluene [periplasm]
   Genes: WP_082368607.1 or WP_082368717.1

22. Uridine transport via diffusion (extracellular to periplasm)
   Uridine [extracellular space] <-> Uridine [periplasm]

23. Novobiocin transport via diffusion (extracellular to periplasm)
   Novobiocin [extracellular space] <-> Novobiocin [periplasm]
   Genes: none (spontaneous)

24. Novobiocin transport via TolC system
   H+ [periplasm] + Novobiocin [periplasm] -> H+ [cytosol] + Novobiocin [extracellular space]
   Genes: (WP_054019538.1 and WP_054019698.1 and WP_082368024.1) or (WP_054019698.1 and WP_082368024.1 and WP_082368168.1)

25. Rifampin transport via diffusion (extracellular to periplasm)
   Rifampin [extracellular space] <-> Rifampin [periplasm]
   Genes: none (spontaneous)

26. Rifampin transport via TolC system
   H+ [periplasm] + Rifampin [periplasm] -> H+ [cytosol] + Rifampin [extracellular space]
   Genes: (WP_054019538.1 and WP_054019698.1 and WP_082368024.1) or (WP_054019698.1 and WP_082368024.1 and WP_082368168.1)

Genes: WP_054021849.1, WP_082368607.1, WP_082368717.1, WP_054022812.1, WP_054019538.1, WP_054019698.1, WP_082368024.1, WP_082368168.1